Organism: Physcomitrium patens
Source: MapMan bin assignment (PLAZA 5.0)

Genes assigned to this bin (1):
- LOC112291324 (uncharacterized LOC112291324)

MapMan bin: Cell cycle organisation > cytokinesis > preprophase microtubule organization > TON1-TRM-PP2A (TTP) preprophase band formation complex > component TON1
Identifier: 13.4.1.2.1
Parent bin: Cell cycle organisation > cytokinesis > preprophase microtubule organization > TON1-TRM-PP2A (TTP) preprophase band formation complex
